Organism: [Emmonsia] crescens. Proteins placed by automatic annotation (unreviewed entries).

Member. Genes: GX50_03486 (A0A2B7ZKF5)
  ATP + H2O = ADP + phosphate + H(+) [RHEA:13065]
Other members. Genes: MEF1 (GX50_04141, A0A2B7ZJR2)

Pathway: polypeptide chain elongation (protein biosynthesis) in [Emmonsia] crescens.
